Arginine and proline metabolism in Natronococcus occultus SP4
Subsystem of KBase model GCF_000328685.1, a genome-scale metabolic model of Natronococcus occultus SP4. It holds 16 reactions and 24 genes.
The model file names no subsystems; reactions are grouped by the subsystem or pathway that their identifiers have in BiGG, VMH, KEGG or MetaCyc, so a group may be only a fragment of its pathway.

- L-Glutamate5-semialdehyde => H2O + H+ + 1-Pyrroline-5-carboxylate in the cytosol. L-glutamate 5-semialdehyde dehydratase (spontaneous), no gene assigned. KEGG R03314.
- FAD + L-Proline <=> FADH2 + 1-Pyrroline-5-carboxylate in the cytosol. Proline dehydrogenase (EC 1.5.99.8), encoded by NATOC_RS12595.
- 2-Oxoglutarate + N-Acetylornithine <=> L-Glutamate + 2-Acetamido-5-oxopentanoate in the cytosol. N2-Acetyl-L-ornithine:2-oxoglutarate aminotransferase (EC 2.6.1.11), encoded by NATOC_RS00725 and NATOC_RS20785 and NATOC_RS12585. KEGG R02283.
- L-Glutamate + N-Acetylornithine => Ornithine + N-Acetyl-L-glutamate in the cytosol. N2-Acetyl-L-ornithine:L-glutamate N-acetyltransferase (EC 2.3.1.35), no gene assigned. KEGG R02282.
- Ornithine => NH3 + L-Proline in the cytosol. L-ornithine ammonia-lyase (cyclizing; L-proline-forming) (EC 4.3.1.12), encoded by NATOC_RS12075 and NATOC_RS07780 and NATOC_RS17280. KEGG R00671.
- H2O + N-Acetylornithine <=> Acetate + Ornithine in the cytosol. N2-Acetyl-L-ornithine amidohydrolase (EC 3.5.1.14, 3.5.1.16), encoded by NATOC_RS20775 and NATOC_RS00100 and NATOC_RS14810 and NATOC_RS11500 and NATOC_RS03695. KEGG R00669.
- Ornithine + Carbamoylphosphate => Phosphate + H+ + Citrulline in the cytosol. Carbamoyl-phosphate:L-ornithine carbamoyltransferase (EC 2.1.3.3), encoded by argF. KEGG R01398.
- Ornithine + H+ => CO2 + Putrescine in the cytosol. L-ornithine carboxy-lyase (putrescine-forming) (EC 4.1.1.17), no gene assigned. KEGG R00670.
- ATP + N-Acetyl-L-glutamate <=> ADP + n-acetylglutamyl-phosphate in the cytosol. ATP:N-acetyl-L-glutamate 5-phosphotransferase (EC 2.7.2.8), encoded by NATOC_RS00720. KEGG R02649.
- NADPH + H+ + n-acetylglutamyl-phosphate => NADP + Phosphate + 2-Acetamido-5-oxopentanoate in the cytosol. N-acetyl-L-glutamate-5-semialdehyde:NADP+ 5-oxidoreductase (phosphrylating) (EC 1.2.1.38), encoded by argC. KEGG R03443.
- H2O + 4-Guanidinobutanamide => NH3 + 4-Guanidinobutanoate in the cytosol. 4-Guanidinobutanamide amidohydrolase (EC 3.5.1.4), encoded by NATOC_RS04485. KEGG R03180.
- H2O + L-Arginine => Ornithine + Urea in the cytosol. L-Arginine amidinohydrolase (EC 3.5.3.1), encoded by rocF. KEGG R00551.
- FAD + trans-4-Hydroxy-L-proline <=> FADH2 + 3-Hydroxy-L-1-pyrroline-5-carboxylate in the cytosol. trans-4-Hydroxy-L-proline:(acceptor) oxidoreductase (EC 1.5.-.-), encoded by NATOC_RS12595. KEGG R03295.
- H2O + Agmatine => Urea + Putrescine in the cytosol. Agmatine amidinohydrolase (EC 3.5.3.11), encoded by speB. KEGG R01157.
- H2O + NADP + 4-Aminobutanal => NADPH + 2 H+ + GABA in the cytosol. 4-Aminobutyraldehyde:NAD+ oxidoreductase (EC 1.2.1.3), encoded by NATOC_RS19025 and NATOC_RS15875 and NATOC_RS16315 and NATOC_RS09740 and NATOC_RS03665 and xacF. KEGG R01986.
- H2O + NAD + 4-Aminobutanal => NADH + 2 H+ + GABA in the cytosol. 4-aminobutanal:NAD+ 1-oxidoreductase (EC 1.2.1.-, 1.2.1.19, 1.2.1.3), encoded by NATOC_RS15875 and NATOC_RS19025 and NATOC_RS16315 and NATOC_RS09740 and NATOC_RS03665 and xacF. KEGG R02549.

Genes: NATOC_RS12075, NATOC_RS07780, NATOC_RS17280, NATOC_RS12595, NATOC_RS00725, NATOC_RS20785, NATOC_RS12585, NATOC_RS04485, NATOC_RS00720, rocF, NATOC_RS20775, NATOC_RS00100, NATOC_RS14810, NATOC_RS11500, NATOC_RS03695, speB, NATOC_RS19025, NATOC_RS15875, NATOC_RS16315, NATOC_RS09740, NATOC_RS03665, xacF, argC, argF